XMP biosynthesis via de novo pathway in Salinarimonas soli

Class: Purine metabolism. Proteins placed by automatic annotation (unreviewed entries).

Sub-pathway: XMP from IMP
Step 1 of 1: IMP dehydrogenase (EC 1.1.1.205). Genes: guaB (F0L46_20665, A0A5B2V866)
  IMP + NAD(+) + H2O = XMP + NADH + H(+) [RHEA:11708]
